One subsystem of AGORA2 Burkholderiales bacterium 1 1 47, a genome-scale metabolic model of Burkholderiales bacterium 1 1 47, version 2.01: 8 reactions and 11 genes.

1. Acetyl-CoA:carbon-dioxide ligase (ADP-forming), EC 6.4.1.2
   Acetyl-CoA + Carboxybiotin-carboxyl-carrier protein -> Holocarboxylase (biotin covalent bound to Lys residue of apoC) + Malonyl-CoA  (cytosol)
   Genes: 469610.4.peg.442 and 469610.4.peg.627

2. 2-Oxogluterate synthase, EC 1.2.4.2, 1.8.1.4, 2.3.1.61
   CO2 + NADH + Succinyl-CoA -> 2-Oxoglutarate + CoA + NAD+  (cytosol)
   Genes: 469610.4.peg.556 and 469610.4.peg.557 and 469610.4.peg.558

3. alcohol dehydrogenase (glycerol), EC 1.1.1.1
   D-Glyceraldehyde + H+ + NADH <-> Glycerol + NAD+  (cytosol)
   Genes: 469610.4.peg.943

4. Hydroxyacylglutathione Hydrolase, EC 3.1.2.6
   H2O + (R)-S-lactoylglutathionate(1-) -> Reduced glutathione + H+ + D-lactate  (cytosol)
   Genes: 469610.4.peg.1143

5. L-Lactate dehydrogenase, irreversible
   2 Ferricytochrome c + L-lactate -> 2 Ferrocytochrome C + 2 H+ + Pyruvate  (cytosol)
   Genes: 469610.4.peg.1322

6. Pyruvate-flavodoxin oxidoreductase (EC 1.2.7.-), EC 1.2.7.1
   Acetyl-CoA + CO2 + Reduced ferredoxin <-> CoA + Oxidized ferredoxin + H+ + Pyruvate  (cytosol)
   Genes: 469610.4.peg.1698 and 469610.4.peg.1699 and 469610.4.peg.1700

7. L-Lactate dehydrogenase (ubiquinone), EC 1.1.2.3
   L-lactate + Ubiquinone-8 -> Pyruvate + Ubiquinol-8  (cytosol)
   Genes: 469610.4.peg.1322

8. L-Lactate dehydrogenase (menaquinone), EC 1.1.2.3
   L-lactate + Menaquinone 8 -> Menaquinol 8 + Pyruvate  (cytosol)
   Genes: 469610.4.peg.1322

Subsystem: Pyruvate metabolism